A KEGG organism pathway
Organism: Mustela nigripes (black-footed ferret) (Eukaryotes > Animals > Mammals > Carnivora)
Derived from the reference map by orthology, which does not show that the pathway is active here.

Interactions and regulation (reference wiring, genes placed by orthology):
- Key: -> activation, -| inhibition, => induced expression, =| repressed expression, --- binding, -+- dissociation, ..> indirect effect, -/- lost interaction, ... state change.
- GDP --- HRAS group (HRAS, KRAS, NRAS, MRAS, RRAS, RRAS2, 132027717 [HRAS], 132002077 [NRAS])
- NF1 -> HRAS group
- HRAS group -> RASSF1; RASSF5; TIAM1; PIK3CD group (PIK3CD, PIK3CB, PIK3CA, PIK3R3, PIK3R2, PIK3R1); AFDN; RAF1; RALGDS; RGL1; RGL2; PLCE1; RIN1; RALBP1
- HRAS group -| BRAP; RAPGEF5
- RASSF5 -> STK4
- RASSF1 -> STK4; TIAM1
- RASSF1 --- RASSF5
- STK4 --- STK4
- TIAM1 -> RAC1/RAC2/RAC3
- RAC1/RAC2/RAC3 -> PAK1 group (PAK1, PAK2, PAK3, PAK4, PAK5, PAK6); RHOA
- PIK3CD group -> RAC1/RAC2/RAC3
- PIK3CD group -> Phosphatidylinositol-3,4,5-trisphosphate
- Phosphatidylinositol-3,4,5-trisphosphate -> TIAM1; AKT1/AKT2/AKT3
- AKT1/AKT2/AKT3 -> IKBKG/CHUK/IKBKB
- AKT1/AKT2/AKT3 -| BAD; RALGAPA1/RALGAPA2/RALGAPB (phosphorylation)
- AKT1/AKT2/AKT3 -| FOXO4
- BAD -| BCL2L1
- IKBKG/CHUK/IKBKB -> NFKB1/RELA
- RALGAPA1/RALGAPA2/RALGAPB -| RALB
- RALB -> MAPK10/MAPK8/MAPK9; EXOC2; PLD2/PLD1; RALBP1
- EXOC2 -> TBK1
- TBK1 -> REL
- RALBP1 -> CDC42/132000635 [CDC42]/132017383 [CDC42]; RAC1/RAC2/RAC3
- CDC42/132000635 [CDC42]/132017383 [CDC42] -> MAPK10/MAPK8/MAPK9
- FOXO4 -> FASLG
- RGL2 -> RALB
- RGL1 -> RALB
- RALGDS -> RALB
- RAF1 -> MAP2K1/MAP2K2 (phosphorylation)
- MAP2K1/MAP2K2 -> MAPK1/MAPK3/132008541 [ERK] (phosphorylation)
- MAPK1/MAPK3/132008541 [ERK] -> PLA1A group (PLA1A, PLA2G5, PLA2G2D, PLA2G2F, PLA2G2C, PLA2G12A, PLA2G12B, PLA2G1B, PLA2G3, PLA2G4F, PLA2G4B, PLA2G4E, PLA2G4D, PLA2G4A, PLA2G6, 132001402 [PLA2G], 132027212 [PLA2G], 132006200 [PLA2G16], 132019736 [PLA2G16]); ELK1; ETS1/ETS2
- RAPGEF5 -> RAP1A/RAP1B
- BRAP -| KSR1/KSR2
- PLCE1 -> Diacylglycerol; D-myo-Inositol 1,4,5-trisphosphate
- Diacylglycerol -> PRKCA/PRKCB/PRKCG
- RALBP1 -> ARF6
- ARF6 -> RAC1
- RIN1 -> ABL1/ABL2; RAB5A/RAB5B/RAB5C
- RASA1 group (RASA1, RASA2, RASA3, SYNGAP1, RASAL1, RASAL2, RASAL3, 132026597 [RASA4]) -> HRAS group
- EGF group (EGF, TGFA, FGF1, FGF2, FGF7, FGF17, FGF9, FGF3, FGF4, FGF20, FGF16, FGF22, FGF8, FGF5, FGF6, FGF18, FGF10, FGF19, FGF21, FGF23, NGF, BDNF, NTF3, NTF4, INS, IGF1, IGF2, PDGFA, PDGFB, PDGFC, PDGFD, CSF1, KITLG, FLT3LG, VEGFA, VEGFB, PGF, VEGFC, VEGFD, HGF, ANGPT1, ANGPT2, ANGPT4, EFNA2, EFNA1, EFNA4, EFNA3, EFNA5) -> EGFR group (EGFR, FGFR1, FGFR2, FGFR3, FGFR4, NGFR, NTRK1, NTRK2, INSR, IGF1R, PDGFRA, PDGFRB, CSF1R, KIT, FLT3, FLT1, FLT4, KDR, MET, TEK, EPHA2)
- EGFR group -> SHC1 group (SHC1, SHC2, SHC3, SHC4)
- SHC1 group --- GRB2
- GRB2 --- GAB1/GAB2; PTPN11
- GRB2 -> SOS2/SOS1
- SOS2/SOS1 -> HRAS group
- HTR7 -> GNB1 group (GNB1, GNB2, GNB3, GNB4, GNB5, GNG2, GNG3, GNG4, GNG5, GNG7, GNG8, GNG10, GNG11, GNG12, GNG13, GNGT1, GNGT2, 132012969 [GNG5], 132017487 [GNG5], 132018736 [GNG10], 132020499 [GNG12])
- HTR7 -> 3',5'-Cyclic AMP; Calcium cation (indirect effect)
- 3',5'-Cyclic AMP -> PRKACB/PRKACA
- PRKACB/PRKACA -> RASGRF1/RASGRF2 (phosphorylation)
- RASGRF1/RASGRF2 -> HRAS group
- GNB1 group -> RASGRF1/RASGRF2
- Calcium cation -> CALML4 group (CALML4, CALM1, CALML6, CALM3, CALM2, 132015160 [CALM], 132020019 [CALM], 132020856 [CALM])
- CALML4 group -> RASGRF1/RASGRF2
- 132021583 [ZAP70] -> LAT
- LAT -> PLCG1/PLCG2
- PLCG1/PLCG2 -> Diacylglycerol
- Diacylglycerol -> RASGRP1 group (RASGRP1, RASGRP2, RASGRP3, RASGRP4) (indirect effect)
- RASGRP1 group -> HRAS group
- GTP --- HRAS group
- SHOC2 --- HRAS group; RAF1
- SOS2/SOS1 -> KRAS group (HRAS, KRAS, NRAS, 132027717 [HRAS], 132002077 [NRAS]); MRAS
- MRAS -> RASSF5; PIK3CD group; AFDN; RAPGEF5
- KRAS group -> RASSF5; TIAM1; PIK3CD group; AFDN; RAF1; BRAP; RALGDS; PLCE1; RIN1
- RASGRP1 group -> KRAS group
- RASGRF1 -> KRAS group; MRAS; RRAS
- RRAS -> RASSF5; PIK3CD group; RAF1; RALGDS; PLCE1; RALBP1

Genes:
- PIK3CD (132001008): phosphatidylinositol 4,5-bisphosphate 3-kinase catalytic subunit delta isoform isoform X1 [K00922; EC 2.7.1.153]
- PIK3CB (132010495): LOW QUALITY PROTEIN: phosphatidylinositol 4,5-bisphosphate 3-kinase catalytic subunit beta isoform [K00922; EC 2.7.1.153]
- PIK3CA (132012033): phosphatidylinositol 4,5-bisphosphate 3-kinase catalytic subunit alpha isoform [K00922; EC 2.7.1.153]
- PLA2G5 (132000978): phospholipase A2 group V [K01047; EC 3.1.1.4]
- PLA2G2D (132000980): group IID secretory phospholipase A2 [K01047; EC 3.1.1.4]
- PLA2G2F (132000982): group IIF secretory phospholipase A2 isoform X1 [K01047; EC 3.1.1.4]
- PLA2G2C (132000983): putative inactive group IIC secretory phospholipase A2 [K01047; EC 3.1.1.4]
- 132001402: group IIE secretory phospholipase A2-like [K01047; EC 3.1.1.4]
- PLA2G12A (132002156): group XIIA secretory phospholipase A2 [K01047; EC 3.1.1.4]
- PLA2G12B (132016480): group XIIB secretory phospholipase A2-like protein isoform X1 [K01047; EC 3.1.1.4]
- PLA2G1B (132023824): phospholipase A2 [K01047; EC 3.1.1.4]
- PLA2G3 (132023851): group 3 secretory phospholipase A2 [K01047; EC 3.1.1.4]
- 132027212: group 10 secretory phospholipase A2-like [K01047; EC 3.1.1.4]
- PLD2 (132004469): phospholipase D2 isoform X1 [K01115; EC 3.1.4.4]
- PLD1 (132012048): phospholipase D1 isoform X1 [K01115; EC 3.1.4.4]
- PLCG1 (132021927): 1-phosphatidylinositol 4,5-bisphosphate phosphodiesterase gamma-1 isoform X1 [K01116; EC 3.1.4.11]
- BAD (132019536): bcl2-associated agonist of cell death [K02158]
- CALML4 (131999557): calmodulin-like protein 4 [K02183]
- CALM1 (132000098): calmodulin-1 [K02183]
- CALML6 (132002170): calmodulin-like protein 6 [K02183]
- CALM3 (132005201): calmodulin-3 [K02183]
- 132015160: calmodulin-1-like [K02183]
- 132020019: calmodulin-like protein 3 [K02183]
- 132020856: calmodulin-like [K02183]
- CALM2 (132021617): calmodulin-2 [K02183]
- NFKB1 (132001757): nuclear factor NF-kappa-B p105 subunit isoform X1 [K02580]
- NGF (132000669): beta-nerve growth factor [K02582]
- NGFR (132003442): tumor necrosis factor receptor superfamily member 16 [K02583]
- PIK3R3 (132000809): phosphatidylinositol 3-kinase regulatory subunit gamma isoform X1 [K02649]
- PIK3R2 (132011173): phosphatidylinositol 3-kinase regulatory subunit beta [K02649]
- PIK3R1 (132028693): phosphatidylinositol 3-kinase regulatory subunit alpha isoform X1 [K02649]
- PRKCA (132003742): protein kinase C alpha type [K02677; EC 2.7.11.13]
- ETS1 (132026034): protein C-ets-1 isoform X1 [K02678]
- HRAS (132016391): GTPase HRas isoform X1 [K02833]
- 132027717: LOW QUALITY PROTEIN: ras protein let-60-like [K02833]
- SOS2 (131999927): son of sevenless homolog 2 isoform X1 [K03099]
- SOS1 (132021307): son of sevenless homolog 1 isoform X1 [K03099]
- NTRK1 (132025841): high affinity nerve growth factor receptor [K03176; EC 2.7.10.1]
- HTR7 (132016614): 5-hydroxytryptamine receptor 7 isoform X1 [K04163]
- PRKACB (132001064): cAMP-dependent protein kinase catalytic subunit beta isoform X1 [K04345; EC 2.7.11.11]
- PRKACA (132011072): cAMP-dependent protein kinase catalytic subunit alpha [K04345; EC 2.7.11.11]
- GNG12 (132000997): guanine nucleotide-binding protein G(I)/G(S)/G(O) subunit gamma-12 [K04347]
- 132020499: guanine nucleotide-binding protein G(I)/G(S)/G(O) subunit gamma-12-like [K04347]
- RASGRF1 (131998959): ras-specific guanine nucleotide-releasing factor 1 isoform X1 [K04349]
- RASGRP1 (131999617): RAS guanyl-releasing protein 1 isoform X1 [K04350]
- RASA1 (132028789): ras GTPase-activating protein 1 [K04352]
- RAP1A (132001295): ras-related protein Rap-1A [K04353]
- BDNF (132021809): brain-derived neurotrophic factor [K04355]
- NTF3 (132020814): neurotrophin-3 [K04356]
- EGF (132002212): pro-epidermal growth factor [K04357]
- FGF7 (131998728): fibroblast growth factor 7 isoform X1 [K04358]
- FGF17 (131998918): fibroblast growth factor 17 isoform X1 [K04358]
- FGF9 (132002632): fibroblast growth factor 9 [K04358]
- FGF3 (132004528): fibroblast growth factor 3 [K04358]
- FGF4 (132004607): fibroblast growth factor 4 [K04358]
- FGF20 (132006489): fibroblast growth factor 20 [K04358]
- FGF16 (132007507): fibroblast growth factor 16 [K04358]
- FGF22 (132010674): fibroblast growth factor 22 isoform X1 [K04358]
- FGF8 (132015368): fibroblast growth factor 8 [K04358]
- FGF5 (132016131): fibroblast growth factor 5 [K04358]
- FGF6 (132020822): fibroblast growth factor 6 [K04358]
- FGF18 (132027828): fibroblast growth factor 18 isoform X1 [K04358]
- FGF10 (132028292): fibroblast growth factor 10 [K04358]
- PDGFA (132026405): platelet-derived growth factor subunit A isoform X1 [K04359]
- NTRK2 (132024768): BDNF/NT-3 growth factors receptor isoform X1 [K04360; EC 2.7.10.1]
- EGFR (132016105): epidermal growth factor receptor [K04361; EC 2.7.10.1]
- FGFR1 (132006317): fibroblast growth factor receptor 1 isoform X1 [K04362; EC 2.7.10.1]
- PDGFRA (132006175): platelet-derived growth factor receptor alpha [K04363; EC 2.7.10.1]
- GRB2 (132003151): growth factor receptor-bound protein 2 [K04364]
- RAF1 (132011570): RAF proto-oncogene serine/threonine-protein kinase isoform X1 [K04366; EC 2.7.11.1]
- MAP2K1 (131999543): dual specificity mitogen-activated protein kinase kinase 1 [K04368; EC 2.7.12.2]
- MAP2K2 (132010799): dual specificity mitogen-activated protein kinase kinase 2 isoform X1 [K04369; EC 2.7.12.2]
- 132008541: mitogen-activated protein kinase 1-like [K04371; EC 2.7.11.24]
- MAPK1 (132023779): mitogen-activated protein kinase 1 [K04371; EC 2.7.11.24]
- MAPK3 (132026755): mitogen-activated protein kinase 3 [K04371; EC 2.7.11.24]
- ELK1 (132007431): ETS domain-containing protein Elk-1 [K04375]
- FASLG (132026045): tumor necrosis factor ligand superfamily member 6 [K04389]
- RAC1 (132026481): ras-related C3 botulinum toxin substrate 1 isoform X1 [K04392]
- 132000635: cell division control protein 42 homolog [K04393]
- CDC42 (132001733): cell division control protein 42 homolog isoform X1 [K04393]
- 132017383: cell division control protein 42 homolog [K04393]
- PAK1 (132024667): serine/threonine-protein kinase PAK 1 [K04409; EC 2.7.11.1]
- PAK2 (132011906): serine/threonine-protein kinase PAK 2 [K04410; EC 2.7.11.1]
- STK4 (132021964): serine/threonine-protein kinase 4 [K04411]
- MAPK10 (132001060): mitogen-activated protein kinase 10 isoform X1 [K04440; EC 2.7.11.24]
- MAPK8 (132016577): mitogen-activated protein kinase 8 isoform X1 [K04440; EC 2.7.11.24]
- MAPK9 (132027429): mitogen-activated protein kinase 9 isoform X1 [K04440; EC 2.7.11.24]
- AKT1 (132000311): RAC-alpha serine/threonine-protein kinase [K04456; EC 2.7.11.1]
- AKT2 (132005674): RAC-beta serine/threonine-protein kinase isoform X1 [K04456; EC 2.7.11.1]
- AKT3 (132025379): RAC-gamma serine/threonine-protein kinase [K04456; EC 2.7.11.1]
- CHUK (132016695): inhibitor of nuclear factor kappa-B kinase subunit alpha isoform X1 [K04467; EC 2.7.11.10]
- RHOA (132011318): transforming protein RhoA [K04513]
- INS (132016807): insulin isoform X1 [K04526]
- INSR (132010913): insulin receptor isoform X1 [K04527; EC 2.7.10.1]
- GNB1 (132001826): guanine nucleotide-binding protein G(I)/G(S)/G(T) subunit beta-1 [K04536]
- GNB2 (132026562): guanine nucleotide-binding protein G(I)/G(S)/G(T) subunit beta-2 [K04537]
- GNB4 (132012030): guanine nucleotide-binding protein subunit beta-4 [K04538]
- GNB5 (131999766): guanine nucleotide-binding protein subunit beta-5 isoform X1 [K04539]
- GNG3 (132019950): guanine nucleotide-binding protein G(I)/G(S)/G(O) subunit gamma-3 [K04540]
- GNG4 (132016147): guanine nucleotide-binding protein G(I)/G(S)/G(O) subunit gamma-4 [K04541]
- GNG5 (132001069): guanine nucleotide-binding protein G(I)/G(S)/G(O) subunit gamma-5 [K04542]
- 132012969: guanine nucleotide-binding protein G(I)/G(S)/G(O) subunit gamma-5-like [K04542]
- 132017487: guanine nucleotide-binding protein G(I)/G(S)/G(O) subunit gamma-5 [K04542]
- GNG7 (132010751): guanine nucleotide-binding protein G(I)/G(S)/G(O) subunit gamma-7 [K04543]
- GNG8 (132005567): guanine nucleotide-binding protein G(I)/G(S)/G(O) subunit gamma-8 [K04544]
- 132018736: guanine nucleotide-binding protein G(I)/G(S)/G(O) subunit gamma-10-like [K04545]
- GNG10 (132024511): guanine nucleotide-binding protein G(I)/G(S)/G(O) subunit gamma-10 [K04545]
- GNG11 (132015082): guanine nucleotide-binding protein G(I)/G(S)/G(O) subunit gamma-11 [K04546]
- GNG13 (132027069): guanine nucleotide-binding protein G(I)/G(S)/G(O) subunit gamma-13 [K04547]
- GNGT1 (132015083): guanine nucleotide-binding protein G(T) subunit gamma-T1 [K04548]
- GNGT2 (132003975): guanine nucleotide-binding protein G(I)/G(S)/G(O) subunit gamma-T2 [K04549]
- BCL2L1 (132021817): bcl-2-like protein 1 isoform X1 [K04570]
- RELA (132018657): transcription factor p65 [K04735]
- IGF1R (131999088): insulin-like growth factor 1 receptor [K05087; EC 2.7.10.1]
- PDGFRB (132028321): platelet-derived growth factor receptor beta isoform X1 [K05089; EC 2.7.10.1]
- CSF1R (132028318): macrophage colony-stimulating factor 1 receptor [K05090; EC 2.7.10.1]
- KIT (132006358): mast/stem cell growth factor receptor Kit isoform X1 [K05091; EC 2.7.10.1]
- FLT3 (132002715): receptor-type tyrosine-protein kinase FLT3 [K05092; EC 2.7.10.1]
- FGFR2 (132016838): fibroblast growth factor receptor 2 isoform X1 [K05093; EC 2.7.10.1]
- FGFR3 (132003670): fibroblast growth factor receptor 3 isoform X1 [K05094; EC 2.7.10.1]
- FGFR4 (132028463): fibroblast growth factor receptor 4 [K05095; EC 2.7.10.1]
- FLT1 (132002900): vascular endothelial growth factor receptor 1 isoform X1 [K05096; EC 2.7.10.1]
- FLT4 (132027432): vascular endothelial growth factor receptor 3 isoform X1 [K05097; EC 2.7.10.1]
- KDR (132006391): vascular endothelial growth factor receptor 2 [K05098; EC 2.7.10.1]
- MET (132015770): hepatocyte growth factor receptor [K05099; EC 2.7.10.1]
- EPHA2 (132001601): LOW QUALITY PROTEIN: ephrin type-A receptor 2 [K05103; EC 2.7.10.1]
- TEK (132024682): angiopoietin-1 receptor isoform X1 [K05121; EC 2.7.10.1]
- GRIN1 (132024208): glutamate receptor ionotropic, NMDA 1 isoform X1 [K05208]
- GRIN2A (132026908): glutamate receptor ionotropic, NMDA 2A [K05209]
- GRIN2B (132020616): glutamate receptor ionotropic, NMDA 2B [K05210]
- TBK1 (132019462): serine/threonine-protein kinase TBK1 isoform X1 [K05410; EC 2.7.11.10]
- VEGFA (132018637): vascular endothelial growth factor A, long form [K05448]
- VEGFC (132006384): vascular endothelial growth factor C [K05449]
- VEGFD (132006722): vascular endothelial growth factor D [K05449]
- PDGFC (132000852): platelet-derived growth factor C isoform X1 [K05450]
- PDGFD (132029044): platelet-derived growth factor D isoform X1 [K05450]
- CSF1 (132001267): macrophage colony-stimulating factor 1 isoform X1 [K05453]
- FLT3LG (132005678): fms-related tyrosine kinase 3 ligand isoform X1 [K05454]
- IGF1 (132019316): insulin-like growth factor I isoform X1 [K05459]
- HGF (132015990): hepatocyte growth factor isoform X1 [K05460]
- KITLG (132019375): kit ligand isoform X1 [K05461]
- EFNA2 (132012576): ephrin-A2 [K05462]
- EFNA1 (132025910): ephrin-A1 [K05462]
- EFNA4 (132025912): ephrin-A4 isoform X1 [K05462]
- EFNA3 (132025913): ephrin-A3 isoform X1 [K05462]
- EFNA5 (132028830): ephrin-A5 isoform X1 [K05462]
- ANGPT1 (132014233): angiopoietin-1 isoform X1 [K05465]
- ANGPT2 (132006457): angiopoietin-2 isoform X1 [K05466]
- ANGPT4 (132021804): angiopoietin-4 isoform X1 [K05467]
- AFDN (132018466): afadin isoform X1 [K05702]
- TIAM1 (132012341): rho guanine nucleotide exchange factor TIAM1 isoform X1 [K05731]
- PAK3 (132006661): serine/threonine-protein kinase PAK 3 isoform X1 [K05733; EC 2.7.11.1]
- PAK4 (132004757): serine/threonine-protein kinase PAK 4 [K05734; EC 2.7.11.1]
- PAK6 (131999625): serine/threonine-protein kinase PAK 6 [K05735; EC 2.7.11.1]
- PAK5 (132021731): serine/threonine-protein kinase PAK 5 [K05736; EC 2.7.11.1]
- PLCG2 (132005665): 1-phosphatidylinositol 4,5-bisphosphate phosphodiesterase gamma-2 [K05859; EC 3.1.4.11]
- PLCE1 (132016639): 1-phosphatidylinositol 4,5-bisphosphate phosphodiesterase epsilon-1 isoform X1 [K05860; EC 3.1.4.11]
- SHC1 (132025921): SHC-transforming protein 1 isoform X1 [K06279]
- ABL1 (132024324): tyrosine-protein kinase ABL1 isoform X1 [K06619; EC 2.7.10.2]
- IKBKB (132006530): inhibitor of nuclear factor kappa-B kinase subunit beta isoform X1 [K07209; EC 2.7.11.10]
- IKBKG (132006829): NF-kappa-B essential modulator isoform X1 [K07210]
- PTPN11 (132023174): tyrosine-protein phosphatase non-receptor type 11 isoform X1 [K07293; EC 3.1.3.48]
- 132021583: tyrosine-protein kinase ZAP-70 isoform X1 [K07360; EC 2.7.10.2]
- LAT (132026787): LOW QUALITY PROTEIN: linker for activation of T-cells family member 1 [K07362]
- GNB3 (132019915): guanine nucleotide-binding protein G(I)/G(S)/G(T) subunit beta-3 [K07825]
- GNG2 (131999942): guanine nucleotide-binding protein G(I)/G(S)/G(O) subunit gamma-2 [K07826]
- KRAS (132019561): GTPase KRas isoform X1 [K07827]
- NRAS (132001334): GTPase NRas [K07828]
- 132002077: LOW QUALITY PROTEIN: GTPase NRas-like [K07828]
- RRAS (132005677): ras-related protein R-Ras isoform X1 [K07829]
- RRAS2 (132022713): ras-related protein R-Ras2 isoform X1 [K07830]
- MRAS (132011827): ras-related protein M-Ras [K07831]
- RALB (132013964): Ras-related protein Ral-B [K07835]
- RAP1B (132019439): ras-related protein Rap-1b [K07836]
- RAC2 (132019253): ras-related C3 botulinum toxin substrate 2 [K07860]
- RAC3 (132004336): ras-related C3 botulinum toxin substrate 3 isoform X1 [K07861]
- RAB5A (132011760): ras-related protein Rab-5A [K07887]
- RAB5B (132019782): ras-related protein Rab-5B [K07888]
- RAB5C (132003597): ras-related protein Rab-5C [K07889]
- ARF6 (131999924): ADP-ribosylation factor 6 [K07941]
- RASSF5 (132025678): Ras association domain-containing protein 5 [K08015]
- RAPGEF5 (132015887): Rap guanine nucleotide exchange factor 5 [K08019]
- NF1 (132003893): neurofibromin isoform X1 [K08052]
- RASA2 (132012181): ras GTPase-activating protein 2 isoform X1 [K08053]
- GAB2 (132024779): GRB2-associated-binding protein 2 [K08091]
- RALGDS (132024291): ral guanine nucleotide dissociation stimulator [K08732]
- RALBP1 (132023477): RalA-binding protein 1 [K08773]
- TGFA (132021470): protransforming growth factor alpha [K08774]
- ABL2 (132025479): tyrosine-protein kinase ABL2 isoform X1 [K08887; EC 2.7.10.2]
- REL (132021527): proto-oncogene c-Rel isoform X1 [K09254]
- GAB1 (131999865): GRB2-associated-binding protein 1 [K09593]
- RASSF1 (132011356): Ras association domain-containing protein 1 [K09850]
- BRAP (132023159): BRCA1-associated protein isoform X1 [K10632; EC 2.3.2.27]
- RASGRF2 (132028774): ras-specific guanine nucleotide-releasing factor 2 [K12326]
- FOXO4 (132007277): forkhead box protein O4 [K12358]
- RASGRP2 (132019319): RAS guanyl-releasing protein 2 isoform X1 [K12361]
- RASGRP3 (132021284): ras guanyl-releasing protein 3 isoform X1 [K12362]
- RASGRP4 (132005631): RAS guanyl-releasing protein 4 [K12363]
- RASA3 (132002746): Ras GTPase-activating protein 3 [K12380]
- NTF4 (132004785): neurotrophin-4 [K12457]
- PLA1A (132012197): phospholipase A1 member A isoform X1 [K13618; EC 3.1.1.111]
- IGF2 (132016801): insulin-like growth factor II [K13769]
- KSR1 (132003869): kinase suppressor of Ras 1 isoform X1 [K14958]
- PLA2G4F (131998712): cytosolic phospholipase A2 zeta [K16342; EC 3.1.1.4]
- PLA2G4B (131999661): cytosolic phospholipase A2 beta [K16342; EC 3.1.1.4]
- PLA2G4E (131999663): cytosolic phospholipase A2 epsilon [K16342; EC 3.1.1.4]
- PLA2G4D (131999664): cytosolic phospholipase A2 delta [K16342; EC 3.1.1.4]
- PLA2G4A (132025971): cytosolic phospholipase A2 [K16342; EC 3.1.1.4]
- PLA2G6 (132019230): 85/88 kDa calcium-independent phospholipase A2 isoform X1 [K16343; EC 3.1.1.4]
- 132006200: phospholipase A and acyltransferase 3 isoform X1 [K16817; EC 3.1.1.32, 3.1.1.4]
- 132019736: phospholipase A and acyltransferase 3-like [K16817; EC 3.1.1.32, 3.1.1.4]
- VEGFB (132019569): vascular endothelial growth factor B isoform X1 [K16858]
- PGF (132000164): placenta growth factor isoform X1 [K16859]
- PDGFB (132019214): platelet-derived growth factor subunit B isoform X1 [K17386]
- SHC2 (132010667): SHC-transforming protein 2 [K17447]
- SHC3 (132024896): SHC-transforming protein 3 [K17448]
- SHC4 (131999737): SHC-transforming protein 4 [K17449]
- 132026597: Ras GTPase-activating protein 4 [K17630]
- SYNGAP1 (132017885): Ras/Rap GTPase-activating protein SynGAP [K17631]
- RASAL1 (132023177): RAS protein activator-like 1 [K17632]
- RASAL2 (132025484): RAS protein activator-like 2 [K17633]
- RASAL3 (132011113): RAS protein activator-like 3 [K17634]
- RGL1 (132025453): ral guanine nucleotide dissociation stimulator-like 1 [K17635]
- RGL2 (132017878): ral guanine nucleotide dissociation stimulator-like 2 [K17636]
- EXOC2 (132017549): exocyst complex component 2 [K17637]
- RIN1 (132018245): Ras and Rab interactor 1 [K17638]
- FGF1 (132028621): fibroblast growth factor 1 [K18496]
- FGF2 (132028444): LOW QUALITY PROTEIN: fibroblast growth factor 2 [K18497]
- KSR2 (132023204): kinase suppressor of Ras 2 isoform X1 [K18529; EC 2.7.11.1]
- SHOC2 (132016775): leucine-rich repeat protein SHOC2 [K19613]
- PRKCB (132026832): protein kinase C beta type isoform X1 [K19662; EC 2.7.11.13]
- PRKCG (132004993): protein kinase C gamma type [K19663; EC 2.7.11.13]
- ETS2 (132012402): protein C-ets-2 [K21932]
- FGF23 (132020823): fibroblast growth factor 23 [K22428]
- FGF21 (132005252): fibroblast growth factor 21 [K22429]
- FGF19 (132004742): fibroblast growth factor 19 [K22603]
- RALGAPA1 (131999889): Ral GTPase-activating protein subunit alpha [K25768]
- RALGAPA2 (132021688): Ral GTPase-activating protein subunit alpha [K25768]
- RALGAPB (132021917): Ral GTPase-activating protein subunit beta [K25769]

Name of this pathway: Ras signaling pathway - Mustela nigripes (black-footed ferret)
KEGG pathway mnp04014
Class: Environmental Information Processing > Signal transduction

The Ras proteins are GTPases that function as molecular switches for signaling pathways regulating cell proliferation, survival, growth, migration, differentiation or cytoskeletal dynamism. Ras proteins transduce signals from extracellular growth factors by cycling between inactive GDP-bound and active GTP-bound states. The exchange of GTP for GDP on RAS is regulated by guanine nucleotide exchange factors (GEFs) and GTPase-activating proteins (GAPs). Activated RAS (RAS-GTP) regulates multiple cellular functions through effectors including Raf, phosphatidylinositol 3-kinase (PI3K) and Ral guanine nucleotide-dissociation stimulator (RALGDS).
